# Oxidative phosphorylation - Streptomyces cynarae
KEGG pathway scyn00190
Organism: Streptomyces cynarae (Prokaryotes > Bacteria > Actinomycetota > Streptomyces)
Derived from the reference map by orthology, which does not show that the pathway is active here.
Class: Metabolism > Energy metabolism

Genes
* N8I84_23375: NADH-quinone oxidoreductase subunit
* N8I84_23585: NADH-quinone oxidoreductase subunit
* N8I84_23380: NADH-quinone oxidoreductase subunit
* N8I84_23590: NADH-quinone oxidoreductase subunit
* N8I84_23385: NADH-quinone oxidoreductase subunit

Modules complete in this genome
* Succinate dehydrogenase, prokaryotes (M00149)
* Cytochrome bc1 complex respiratory unit (M00151)
* Cytochrome c oxidase, prokaryotes (M00155)
* F-type ATPase, prokaryotes and chloroplasts (M00157)
